A KEGG organism pathway
Organism: Streptomyces mobaraensis (Prokaryotes > Bacteria > Actinomycetota > Streptomyces)
The steps and any description are KEGG's general ones. This genome's genes are matched to them by orthology.
Only part of this genome's gene assignments is listed here.

## Reactions
  L-Tyrosine <=> 3-(4-Hydroxyphenyl)pyruvate. L-Tyrosine + 2-Oxoglutarate <=> 3-(4-Hydroxyphenyl)pyruvate + L-Glutamate (R00734, EC 2.6.1.1, 2.6.1.9). Catalysed by aspartate aminotransferase: J7W19_14030; histidinol-phosphate aminotransferase: J7W19_07180, J7W19_07985, hisC (J7W19_16530), J7W19_17105.
  Prephenate => 3-(4-Hydroxyphenyl)pyruvate. Prephenate + NAD+ <=> 3-(4-Hydroxyphenyl)pyruvate + CO2 + NADH + H+ (R01728, EC 1.3.1.12). Catalysed by prephenate dehydrogenase: J7W19_06660.

Name of this pathway: Novobiocin biosynthesis - Streptomyces mobaraensis
KEGG pathway smob00401
Class: Metabolism > Biosynthesis of other secondary metabolites
